Organism: Rhizobium favelukesii. Proteins placed by automatic annotation (unreviewed entries).

Sub-pathway: pyridoxine 5'-phosphate from D-erythrose 4-phosphate
Step 4 of 5: 4-hydroxythreonine-4-phosphate dehydrogenase (EC 1.1.1.262). Genes: pdxA1 (LPU83_1406, W6R842)
  4-(phosphooxy)-L-threonine + NAD(+) = 3-amino-2-oxopropyl phosphate + CO2 + NADH [RHEA:32275]
Step 5 of 5: pyridoxine 5'-phosphate synthase (EC 2.6.99.2). Genes: pdxJ (LPU83_2660, W6RAL9)
  3-amino-2-oxopropyl phosphate + 1-deoxy-D-xylulose 5-phosphate = pyridoxine 5'-phosphate + phosphate + 2 H2O + H(+) [RHEA:15265]

Pathway: pyridoxine 5'-phosphate biosynthesis (cofactor biosynthesis) in Rhizobium favelukesii.
